Novobiocin biosynthesis - Tenacibaculum maritimum
KEGG pathway tmar00401
Organism: Tenacibaculum maritimum (Prokaryotes > Bacteria > Bacteroidota > Tenacibaculum)
Projected from a reference pathway through KEGG orthologs, so not all of it need apply to this organism.
Class: Metabolism > Biosynthesis of other secondary metabolites

Reactions:
L-Tyrosine <=> 3-(4-Hydroxyphenyl)pyruvate. L-Tyrosine + 2-Oxoglutarate <=> 3-(4-Hydroxyphenyl)pyruvate + L-Glutamate (R00734, EC 2.6.1.1, 2.6.1.9). Catalysed by aspartate aminotransferase: MARIT_1675, aspC (MARIT_2782); histidinol-phosphate aminotransferase: hisC (MARIT_1517).
Prephenate => 3-(4-Hydroxyphenyl)pyruvate. Prephenate + NAD+ <=> 3-(4-Hydroxyphenyl)pyruvate + CO2 + NADH + H+ (R01728, EC 1.3.1.12). Catalysed by prephenate dehydrogenase: tyrA (MARIT_2627).
